EMBL GEMs Amycolatopsis mediterranei U32: Purine and Pyrimidine Biosynthesis
Organism: Amycolatopsis mediterranei U32
25 reactions and 28 genes.
The model file names no subsystems; reactions are grouped by the subsystem or pathway that their identifiers have in BiGG, VMH, KEGG or MetaCyc, so a group may be only a fragment of its pathway.

- L-Aspartate + GTP + IMP → N6-(1,2-Dicarboxyethyl)-AMP + GDP + 2 H+ + Phosphate in the cytosol. Adenylosuccinate synthase (EC 6.3.4.4), encoded by YP_003771189.1.
- N6-(1,2-Dicarboxyethyl)-AMP ⇌ AMP + Fumarate in the cytosol. Adenylsuccinate lyase (EC 4.3.2.2), encoded by YP_003771158.1.
- (S)-2-[5-Amino-1-(5-phospho-D-ribosyl)imidazole-4-carboxamido]succinate ⇌ 5-Amino-1-(5-Phospho-D-ribosyl)imidazole-4-carboxamide + Fumarate in the cytosol. Adenylosuccinate lyase (EC 4.3.2.2), encoded by YP_003771158.1.
- 10-Formyltetrahydrofolate + 5-Amino-1-(5-Phospho-D-ribosyl)imidazole-4-carboxamide ⇌ 5-Formamido-1-(5-phospho-D-ribosyl)imidazole-4-carboxamide + 5,6,7,8-Tetrahydrofolate in the cytosol. Phosphoribosylaminoimidazolecarboxamide formyltransferase (EC 2.1.2.3), encoded by YP_003763029.1.
- H2O + IMP ⇌ 5-Formamido-1-(5-phospho-D-ribosyl)imidazole-4-carboxamide in the cytosol. IMP cyclohydrolase (EC 3.5.4.10), encoded by YP_003763029.1.
- 10-Formyltetrahydrofolate + N1-(5-Phospho-D-ribosyl)glycinamide ⇌ N2-Formyl-N1-(5-phospho-D-ribosyl)glycinamide + H+ + 5,6,7,8-Tetrahydrofolate in the cytosol. Phosphoribosylglycinamide formyltransferase (EC 2.1.2.2), encoded by YP_003763028.1.
- ATP + N2-Formyl-N1-(5-phospho-D-ribosyl)glycinamide + L-Glutamine + H2O → ADP + 2-(Formamido)-N1-(5-phospho-D-ribosyl)acetamidine + L-Glutamate + H+ + Phosphate in the cytosol. Phosphoribosylformylglycinamidine synthase (EC 6.3.5.3), encoded by YP_003771138.1 and YP_003771141.1.
- ATP + 2-(Formamido)-N1-(5-phospho-D-ribosyl)acetamidine → ADP + 5-amino-1-(5-phospho-D-ribosyl)imidazole + 2 H+ + Phosphate in the cytosol. Phosphoribosylaminoimidazole synthase (EC 6.3.3.1), encoded by YP_003771125.1.
- 5-amino-1-(5-phospho-D-ribosyl)imidazole + ATP + Bicarbonate → 5-phosphoribosyl-5-carboxyaminoimidazole + ADP + H+ + Phosphate in the cytosol. Phosphoribosylaminoimidazole carboxylase (EC 6.3.4.18), encoded by YP_003765276.1.
- 5-amino-1-(5-phospho-D-ribosyl)imidazole-4-carboxylate ⇌ 5-phosphoribosyl-5-carboxyaminoimidazole in the cytosol. Phosphoribosylaminoimidazole carboxylase (mutase rxn) (EC 5.4.99.18), encoded by YP_003765276.1.
- L-Aspartate + Carbamoyl phosphate → N-Carbamoyl-L-aspartate + H+ + Phosphate in the cytosol. Aspartate carbamoyltransferase (EC 2.1.3.2), encoded by YP_003764943.1.
- (S)-Dihydroorotate + H2O ⇌ N-Carbamoyl-L-aspartate + H+ in the cytosol. Dihydroorotase (EC 3.5.2.3), encoded by YP_003764944.1 or YP_003765644.1.
- ATP + L-Glutamine + H2O + UTP → ADP + CTP + L-Glutamate + 2 H+ + Phosphate in the cytosol. CTP synthase (glutamine) (EC 6.3.4.2), encoded by YP_003768157.1.
- (S)-Dihydroorotate + Ubiquinone-8 → Orotate + Ubiquinol-8 in the cytosol. Dihydoorotic acid dehydrogenase (quinone8), encoded by YP_003768413.1.
- Orotidine 5'-phosphate + Diphosphate ⇌ Orotate + 5-Phospho-alpha-D-ribose 1-diphosphate in the cytosol. Orotate phosphoribosyltransferase (EC 2.4.2.10), encoded by YP_003767793.1 or YP_003771240.1.
- L-Glutamine + H2O + 5-Phospho-alpha-D-ribose 1-diphosphate → L-Glutamate + Diphosphate + 5-Phospho-beta-D-ribosylamine in the cytosol. Glutamine phosphoribosyldiphosphate amidotransferase (EC 2.4.2.14), encoded by YP_003764468.1 or YP_003771126.1.
- ATP + Glycine + 5-Phospho-beta-D-ribosylamine ⇌ ADP + N1-(5-Phospho-D-ribosyl)glycinamide + H+ + Phosphate in the cytosol. Phosphoribosylglycinamide synthase (EC 6.3.4.13), encoded by YP_003771177.1.
- ATP + Formate + N1-(5-Phospho-D-ribosyl)glycinamide → ADP + N2-Formyl-N1-(5-phospho-D-ribosyl)glycinamide + H+ + Phosphate in the cytosol. GAR transformylase-T (EC 2.1.2.-), encoded by YP_003770957.1.
- (S)-Dihydroorotate + Menaquinone 8 → Menaquinol 8 + Orotate in the cytosol. Dihydroorotic acid (menaquinone-8), encoded by YP_003768413.1.
- (S)-Dihydroorotate + O2 → Hydrogen peroxide + Orotate in the cytosol. Dihydoorotic acid dehydrogenase  irreversible (EC 1.3.99.11), encoded by YP_003768413.1.
- H2O + IMP + NAD+ → H+ + NADH + Xanthosine 5'-phosphate in the cytosol. IMP dehydrogenase (EC 1.1.1.205), encoded by YP_003767142.1 or YP_003767366.1 or (YP_003762993.1 and YP_003762995.1 and YP_003770176.1).
- ATP + Ammonium + Xanthosine 5'-phosphate → AMP + GMP + 2 H+ + Diphosphate in the cytosol. GMP synthase (EC 6.3.5.2), encoded by YP_003763441.1.
- ATP + L-Glutamine + H2O + Xanthosine 5'-phosphate → AMP + L-Glutamate + GMP + 2 H+ + Diphosphate in the cytosol. GMP synthase (EC 6.3.5.2), encoded by YP_003763004.1 or YP_003763441.1.
- H+ + Orotidine 5'-phosphate → CO2 + UMP in the cytosol. Orotidine-5'-phosphate decarboxylase (EC 4.1.1.23), encoded by YP_003764950.1.
- 5-amino-1-(5-phospho-D-ribosyl)imidazole-4-carboxylate + L-Aspartate + ATP → (S)-2-[5-Amino-1-(5-phospho-D-ribosyl)imidazole-4-carboxamido]succinate + ADP + H+ + Phosphate in the cytosol. Phosphoribosylaminoimidazolesuccinocarboxamide synthase (EC 6.3.2.6), encoded by YP_003771151.1.

Genes: YP_003771158.1, YP_003771189.1, YP_003763029.1, YP_003765276.1, YP_003764943.1, YP_003768157.1, YP_003768413.1, YP_003764944.1, YP_003765644.1, YP_003763028.1, YP_003770957.1, YP_003764468.1, YP_003771126.1, YP_003763441.1, YP_003763004.1, YP_003767142.1, YP_003767366.1, YP_003762993.1, YP_003762995.1, YP_003770176.1, YP_003764950.1, YP_003767793.1, YP_003771240.1, YP_003771177.1, YP_003771125.1, YP_003771151.1, YP_003771138.1, YP_003771141.1